1796606.3 (emmamglass/ProbioticsAndWomensHealth): Streptomycin biosynthesis
Organism: Cupriavidus nantongensis
7 reactions and 14 genes.
The model file names no subsystems; reactions are grouped by the subsystem or pathway that their identifiers have in BiGG, VMH, KEGG or MetaCyc, so a group may be only a fragment of its pathway.
Identifiers like buz:AYM40_03890 are KEGG genes, often of other species, which seem to stand in for this genome's matching genes.

reaction | equation | compartment | EC | gene rule | PMID
Hexokinase | D-Glucose + ATP ⇌ D-glucose-6-phosphate + ADP + H+ | cytosol | 2.7.1.1, 2.7.1.2 | buz:AYM40_03890 or upv:EJN92_03410 or pand:DRB87_05290 or rgu:A4W93_04245 or cti:RALTA_B2294 or azr:CJ010_12065 | -
Myo-Inositol-1(Or 4)-Monophosphatase | Inositol 3-phosphate + H2O → Phosphate + L-Inositol | cytosol | 3.1.3.25 | cti:RALTA_A1192 | -
ATP:streptomycin 6-phosphotransferase | Streptomycin + ATP ⇌ Streptomycin 6-phosphate + ADP + H+ | cytosol | 2.7.1.72 | bcep:APZ15_23670 or fre:Franean1_3590 | -
Dttp:Alpha-D-Glucose-1-Phosphate Thymidylyltransferase | Glucose-1-phosphate + TTP ⇌ PPi + dTDPglucose | cytosol | 2.7.7.24 | cgd:CR3_0491 | -
Dtdp-Glucose 4,6-Dehydratase | dTDPglucose → dTDP-4-oxo-6-deoxy-D-glucose + H2O | cytosol | 4.2.1.46 | reh:H16_A2909 | -
dTDP-4-dehydro-6-deoxy-D-glucose 3,5-epimerase | dTDP-4-oxo-6-deoxy-D-glucose ⇌ dTDP-4-oxo-L-rhamnose | cytosol | 5.1.3.13 | aoa:dqs_2029 or odi:ODI_R2113 | -
Dtdp-4-Dehydrorhamnose Reductase | dTDP-4-oxo-L-rhamnose + NADPH + H+ ⇌ dTDP-rhamnose + NADP | cytosol | 1.1.1.133 | reh:H16_A2908 | -